IMP biosynthesis via de novo pathway in Oceaniovalibus guishaninsula JLT2003

Class: Purine metabolism. Proteins placed by automatic annotation (unreviewed entries).

Sub-pathway: IMP from 5-formamido-1-(5-phospho-D-ribosyl)imidazole-4-carboxamide
Step 1 of 1: IMP cyclohydrolase (EC 3.5.4.10); phosphoribosylaminoimidazolecarboxamide formyltransferase (EC 2.1.2.3). Genes: purH (OCGS_2495, K2HA05)
  IMP + H2O = 5-formamido-1-(5-phospho-D-ribosyl)imidazole-4-carboxamide [RHEA:18445]
  (6R)-10-formyltetrahydrofolate + 5-amino-1-(5-phospho-beta-D-ribosyl)imidazole-4-carboxamide = 5-formamido-1-(5-phospho-D-ribosyl)imidazole-4-carboxamide + (6S)-5,6,7,8-tetrahydrofolate [RHEA:22192]

Sub-pathway: N(1)-(5-phospho-D-ribosyl)glycinamide from 5-phospho-alpha-D-ribose 1-diphosphate
Step 1 of 2: amidophosphoribosyltransferase (EC 2.4.2.14). Genes: purF (OCGS_0762, K2HEY9)
  5-phospho-beta-D-ribosylamine + L-glutamate + diphosphate = 5-phospho-alpha-D-ribose 1-diphosphate + L-glutamine + H2O [RHEA:14905]
Step 2 of 2: phosphoribosylamine--glycine ligase (EC 6.3.4.13). Genes: purD (OCGS_1221, K2HA12)
  5-phospho-beta-D-ribosylamine + glycine + ATP = N(1)-(5-phospho-beta-D-ribosyl)glycinamide + ADP + phosphate + H(+) [RHEA:17453]

Sub-pathway: N(2)-formyl-N(1)-(5-phospho-D-ribosyl)glycinamide from N(1)-(5-phospho-D-ribosyl)glycinamide (10-formyl THF route)
Step 1 of 1: phosphoribosylglycinamide formyltransferase 1 (EC 2.1.2.2). Genes: purN (OCGS_2013, K2HBP4)
  N(1)-(5-phospho-beta-D-ribosyl)glycinamide + (6R)-10-formyltetrahydrofolate = N(2)-formyl-N(1)-(5-phospho-beta-D-ribosyl)glycinamide + (6S)-5,6,7,8-tetrahydrofolate + H(+) [RHEA:15053]

Sub-pathway: 5-amino-1-(5-phospho-D-ribosyl)imidazole from N(2)-formyl-N(1)-(5-phospho-D-ribosyl)glycinamide
Step 1 of 2: phosphoribosylformylglycinamidine synthase (EC 6.3.5.3). Genes: purS (OCGS_2022, K2GMX4), purL (OCGS_2427, K2I4B5)
  N(2)-formyl-N(1)-(5-phospho-beta-D-ribosyl)glycinamide + L-glutamine + ATP + H2O = 2-formamido-N(1)-(5-O-phospho-beta-D-ribosyl)acetamidine + L-glutamate + ADP + phosphate + H(+) [RHEA:17129]
Step 1 of 2: phosphoribosylformylglycinamidine synthase (EC 6.3.5.3); glutaminase (EC 3.5.1.2). Genes: purQ (OCGS_2023, K2HBQ5)
  N(2)-formyl-N(1)-(5-phospho-beta-D-ribosyl)glycinamide + L-glutamine + ATP + H2O = 2-formamido-N(1)-(5-O-phospho-beta-D-ribosyl)acetamidine + L-glutamate + ADP + phosphate + H(+) [RHEA:17129]
  L-glutamine + H2O = L-glutamate + NH4(+) [RHEA:15889]
Step 2 of 2: phosphoribosylformylglycinamidine cyclo-ligase (EC 6.3.3.1). Genes: purM (OCGS_2012, K2GMV6)
  2-formamido-N(1)-(5-O-phospho-beta-D-ribosyl)acetamidine + ATP = 5-amino-1-(5-phospho-beta-D-ribosyl)imidazole + ADP + phosphate + H(+) [RHEA:23032]

Sub-pathway: 5-amino-1-(5-phospho-D-ribosyl)imidazole-4-carboxylate from 5-amino-1-(5-phospho-D-ribosyl)imidazole (N5-CAIR route)
Step 1 of 2: 5-(carboxyamino)imidazole ribonucleotide synthase (EC 6.3.4.18). Genes: purK (OCGS_1652, K2GNE8)
  5-amino-1-(5-phospho-beta-D-ribosyl)imidazole + hydrogencarbonate + ATP = 5-carboxyamino-1-(5-phospho-D-ribosyl)imidazole + ADP + phosphate + 2 H(+) [RHEA:19317]
Step 2 of 2: 5-(carboxyamino)imidazole ribonucleotide mutase (EC 5.4.99.18). Genes: purE (OCGS_1653, K2HC23)
  5-carboxyamino-1-(5-phospho-D-ribosyl)imidazole + H(+) = 5-amino-1-(5-phospho-D-ribosyl)imidazole-4-carboxylate [RHEA:13193]

Sub-pathway: 5-amino-1-(5-phospho-D-ribosyl)imidazole-4-carboxamide from 5-amino-1-(5-phospho-D-ribosyl)imidazole-4-carboxylate
Step 1 of 2: phosphoribosylaminoimidazolesuccinocarboxamide synthase (EC 6.3.2.6). Genes: purC (OCGS_2021, K2I548)
  5-amino-1-(5-phospho-D-ribosyl)imidazole-4-carboxylate + L-aspartate + ATP = (2S)-2-[5-amino-1-(5-phospho-beta-D-ribosyl)imidazole-4-carboxamido]succinate + ADP + phosphate + 2 H(+) [RHEA:22628]
Step 2 of 2: adenylosuccinate lyase (EC 4.3.2.2). Genes: OCGS_0671 (K2HCR6)
  N(6)-(1,2-dicarboxyethyl)-AMP = fumarate + AMP [RHEA:16853]
  (2S)-2-[5-amino-1-(5-phospho-beta-D-ribosyl)imidazole-4-carboxamido]succinate = 5-amino-1-(5-phospho-beta-D-ribosyl)imidazole-4-carboxamide + fumarate [RHEA:23920]

Sub-pathway: formate from 10-formyl-5,6,7,8-tetrahydrofolate
Step 1 of 1: formyltetrahydrofolate deformylase (EC 3.5.1.10). Genes: purU (OCGS_0891, K2GQA9)
  (6R)-10-formyltetrahydrofolate + H2O = (6S)-5,6,7,8-tetrahydrofolate + formate + H(+) [RHEA:19833]
